MapMan bin: Vesicle trafficking > ER export trafficking > protein cargo receptor activities > P24 GPI-anchor protein cargo receptor complex
Species: Spirodela polyrhiza
Database: MapMan bin assignment (PLAZA 5.0)
Identifier: 22.1.2.1
Parent bin: Vesicle trafficking > ER export trafficking > protein cargo receptor activities
Child terms with annotated genes: Vesicle trafficking > ER export trafficking > protein cargo receptor activities > P24 GPI-anchor protein cargo receptor complex > component p24-beta (4); Vesicle trafficking > ER export trafficking > protein cargo receptor activities > P24 GPI-anchor protein cargo receptor complex > component p24-delta (3)

Vesicle trafficking > ER export trafficking > protein cargo receptor activities > P24 GPI-anchor protein cargo receptor complex > component p24-beta (4):
- Spipo12G0017500
- Spipo3G0088600
- Spipo0G0069300
- Spipo2G0018500

Vesicle trafficking > ER export trafficking > protein cargo receptor activities > P24 GPI-anchor protein cargo receptor complex > component p24-delta (3):
- Spipo15G0022700
- Spipo4G0008100
- Spipo4G0026700
